LPS lipid A biosynthesis in Sporanaerobacter acetigenes DSM 13106

Class: Bacterial outer membrane biogenesis. Proteins placed by automatic annotation (unreviewed entries).

Member: glucosamine-1-phosphate N-acetyltransferase (EC 2.3.1.157); UDP-N-acetylglucosamine diphosphorylase (EC 2.7.7.23). Genes: glmU (SAMN02745180_02001, A0A1M5Y5A4)
  alpha-D-glucosamine 1-phosphate + acetyl-CoA = N-acetyl-alpha-D-glucosamine 1-phosphate + CoA + H(+) [RHEA:13725]
  N-acetyl-alpha-D-glucosamine 1-phosphate + UTP + H(+) = UDP-N-acetyl-alpha-D-glucosamine + diphosphate [RHEA:13509]
